Pathway: Nicotinate and nicotinamide metabolism - Myotis myotis (greater mouse-eared bat)
KEGG pathway mmyo00760
Organism: Myotis myotis (greater mouse-eared bat) (Eukaryotes > Animals > Mammals > Chiroptera)
The steps and any description are KEGG's general ones. This genome's genes are matched to them by orthology.
Class: Metabolism > Metabolism of cofactors and vitamins

[NAD biosynthesis, aspartate => quinolinate => NAD (module M00115, partly present)]
(1) L-Aspartate => Iminoaspartate. L-Aspartate + NAD+ <=> Iminoaspartate + NADH + H+ (R07410, EC 1.4.1.21). Catalysed by aspartate dehydrogenase: ASPDH (118649299). Alternatively: L-Aspartate + NADP+ <=> Iminoaspartate + NADPH + H+ (R07407, EC 1.4.1.21). Catalysed by aspartate dehydrogenase: ASPDH.
(2) Iminoaspartate => Quinolinate. Reaction R04292. No gene is listed for this step.
(3) Quinolinate => Nicotinate D-ribonucleotide. Nicotinate D-ribonucleotide + Diphosphate + CO2 <=> Quinolinate + 5-Phospho-alpha-D-ribose 1-diphosphate (R03348, EC 2.4.2.19). Catalysed by nicotinate-nucleotide pyrophosphorylase (carboxylating): QPRT (118656952).
(4) Nicotinate D-ribonucleotide <=> Deamino-NAD+. ATP + Nicotinate D-ribonucleotide <=> Diphosphate + Deamino-NAD+ (R03005, EC 2.7.7.1, 2.7.7.18). Catalysed by nicotinamide mononucleotide adenylyltransferase: NMNAT3 (118668118), NMNAT2 (118673592), NMNAT1 (118676157).
(5) Deamino-NAD+ => NAD+. ATP + Deamino-NAD+ + L-Glutamine + H2O <=> AMP + Diphosphate + NAD+ + L-Glutamate (R00257, EC 6.3.5.1). Catalysed by NAD+ synthase (glutamine-hydrolysing): NADSYN1 (118649102).

[Further reactions]
* Nicotinate D-ribonucleotide <=> Nicotinate. Nicotinate D-ribonucleotide + Diphosphate + ADP + Orthophosphate <=> Nicotinate + 5-Phospho-alpha-D-ribose 1-diphosphate + ATP + H2O + H+ (R01724, EC 6.3.4.21). Catalysed by nicotinate phosphoribosyltransferase: NAPRT (118653173).
* Nicotinate D-ribonucleotide => Nicotinate D-ribonucleoside. Nicotinate D-ribonucleotide + H2O <=> Nicotinate D-ribonucleoside + Orthophosphate (R03346, EC 3.1.3.5). Catalysed by 5'-nucleotidase: 118669251, NT5C2 (118669783), NT5C (118671158), NT5C1A (118677005); 5'-nucleotidase: NT5E (118659977).
* Nicotinate D-ribonucleoside <=> Nicotinate. Nicotinate D-ribonucleoside + Orthophosphate <=> Nicotinate + alpha-D-Ribose 1-phosphate + H+ (R02295, EC 2.4.2.1). Catalysed by purine-nucleoside phosphorylase: PNP (118649115).
* Nicotinate D-ribonucleoside => Nicotinate D-ribonucleotide. Nicotinate D-ribonucleotide + ADP <=> Nicotinate D-ribonucleoside + ATP (R03347, EC 2.7.1.173). Catalysed by nicotinamide/nicotinate riboside kinase: NMRK2 (118658339), NMRK1 (118667447).
* Deamino-NAD+ => Nicotinate D-ribonucleotide. Deamino-NAD+ + H2O <=> AMP + Nicotinate D-ribonucleotide (R03004, EC 3.6.1.22, 3.6.1.9). Catalysed by ectonucleotide pyrophosphatase/phosphodiesterase family member 1/3: ENPP3 (118660164), ENPP1 (118660198); NAD+ diphosphatase: NUDT12 (118656664), NUDT13 (118670142).
* NAD+ => Nicotinamide. NAD+ + H2O <=> Nicotinamide + ADP-ribose (R00102, EC 3.2.2.5, 3.2.2.6). Catalysed by ADP-ribosyl cyclase 1: CD38 (118666935); ADP-ribosyl cyclase 2: BST1 (118666927); ADP-ribosyltransferase 2 / NAD+ glycohydrolase: 118664685, 118664687; NAD(+) hydrolase SARM1: SARM1 (118671853).
* Nicotinamide => 1-Methylnicotinamide. S-Adenosyl-L-methionine + Nicotinamide + H+ <=> S-Adenosyl-L-homocysteine + 1-Methylnicotinamide (R01269, EC 2.1.1.1). Catalysed by nicotinamide N-methyltransferase: NNMT (118664312).
* 1-Methylnicotinamide => N1-Methyl-4-pyridone-5-carboxamide. 1-Methylnicotinamide + Oxygen + H2O <=> N1-Methyl-4-pyridone-5-carboxamide + Hydrogen peroxide + H+ (R04085, EC 1.2.3.1). Catalysed by aldehyde oxidase: AOX1 (118661030), 118661465.
* 1-Methylnicotinamide => N1-Methyl-2-pyridone-5-carboxamide. 1-Methylnicotinamide + Oxygen + H2O <=> N1-Methyl-2-pyridone-5-carboxamide + Hydrogen peroxide + H+ (R08408, EC 1.2.3.1). Catalysed by aldehyde oxidase: AOX1, 118661465.
* NAD+ => Nicotinamide D-ribonucleotide. NAD+ + H2O <=> AMP + Nicotinamide D-ribonucleotide (R00103, EC 3.6.1.22, 3.6.1.9). Catalysed by ectonucleotide pyrophosphatase/phosphodiesterase family member 1/3: ENPP3, ENPP1; NAD+ diphosphatase: NUDT12, NUDT13.
* Nicotinamide D-ribonucleotide <=> NAD+. ATP + Nicotinamide D-ribonucleotide <=> Diphosphate + NAD+ (R00137, EC 2.7.7.1, 2.7.7.18). Catalysed by nicotinamide mononucleotide adenylyltransferase: NMNAT3, NMNAT2, NMNAT1.
* NAD+ => NADP+. ATP + NAD+ <=> ADP + NADP+ (R00104, EC 2.7.1.23). Catalysed by NAD+ kinase: NADK (118655582), NADK2 (118655859), 118667184.
* NADP+ => Nicotinamide. NADP+ + Nicotinate <=> Nicotinamide + Nicotinic acid adenine dinucleotide phosphate (R00119, EC 2.4.99.20). Catalysed by ADP-ribosyl cyclase 1: CD38; ADP-ribosyl cyclase 2: BST1.
* NAD+ => Nicotinamide. NAD+ + Histone N6-acetyl-L-lysine + H2O <=> Nicotinamide + Histone-L-lysine + O-Acetyl-ADP-ribose + H+ (R10633, EC 2.3.1.286). Catalysed by NAD-dependent protein deacetylase sirtuin 1: SIRT1 (118670064); NAD-dependent protein deacetylase sirtuin 2: SIRT2 (118674329); NAD-dependent protein deacetylase sirtuin 3: SIRT3 (118648968); NAD-dependent protein deacetylase/lipoamidase sirtuin 4: SIRT4 (118678646); NAD-dependent protein deacetylase sirtuin 5: SIRT5 (118676653); NAD-dependent protein deacetylase sirtuin 6: SIRT6 (118658840); NAD-dependent protein deacetylase sirtuin 7: SIRT7 (118671275).
* NAD+ => Nicotinamide. NAD+ + Protein N6-acetyl-L-lysine + H2O <=> Nicotinamide + Protein lysine + O-Acetyl-ADP-ribose + H+ (R10634, EC 2.3.1.286). Catalysed by NAD-dependent protein deacetylase sirtuin 1: SIRT1; NAD-dependent protein deacetylase sirtuin 2: SIRT2; NAD-dependent protein deacetylase sirtuin 3: SIRT3; NAD-dependent protein deacetylase/lipoamidase sirtuin 4: SIRT4; NAD-dependent protein deacetylase sirtuin 5: SIRT5; NAD-dependent protein deacetylase sirtuin 6: SIRT6; NAD-dependent protein deacetylase sirtuin 7: SIRT7.
* NAD+ <=> NADP+. NADPH + NAD+ + H+ <=> NADP+ + NADH + H+ (R13176, EC 7.1.1.1). Catalysed by proton-translocating NAD(P)+ transhydrogenase: NNT (118655949).
* Nicotinamide D-ribonucleotide <=> Nicotinamide. Nicotinamide D-ribonucleotide + Diphosphate <=> Nicotinamide + 5-Phospho-alpha-D-ribose 1-diphosphate (R01271, EC 2.4.2.12). Catalysed by nicotinamide phosphoribosyltransferase: NAMPT (118666004).
* Nicotinamide D-ribonucleotide => Nicotinamide-beta-riboside. Nicotinamide D-ribonucleotide + H2O <=> Nicotinamide-beta-riboside + Orthophosphate (R02323, EC 3.1.3.5). Catalysed by 5'-nucleotidase: 118669251, NT5C2, NT5C, NT5C1A; 5'-nucleotidase: NT5E.
* Nicotinamide-beta-riboside <=> Nicotinamide. Nicotinamide-beta-riboside + Orthophosphate <=> Nicotinamide + alpha-D-Ribose 1-phosphate (R02294, EC 2.4.2.1). Catalysed by purine-nucleoside phosphorylase: PNP.
* Nicotinamide-beta-riboside => Nicotinamide D-ribonucleotide. ATP + Nicotinamide-beta-riboside <=> ADP + Nicotinamide D-ribonucleotide (R02324, EC 2.7.1.22). Catalysed by nicotinamide/nicotinate riboside kinase: NMRK2, NMRK1.

[Modules complete in this genome]
* NAD biosynthesis, tryptophan => quinolinate => NAD (M00912)
